Pantothenate and CoA biosynthesis - Micromonas pusilla
KEGG pathway mpp00770
Organism: Micromonas pusilla (Eukaryotes > Plants > Green algae > Mamiellophyceae)
Projected from a reference pathway through KEGG orthologs, so not all of it need apply to this organism.
Class: Metabolism > Metabolism of cofactors and vitamins

Pantothenate biosynthesis, valine/L-aspartate => pantothenate (module M00119, partly present)
(1) L-Valine <=> 3-Methyl-2-oxobutanoic acid. L-Valine + 2-Oxoglutarate <=> 3-Methyl-2-oxobutanoic acid + L-Glutamate (R01214, EC 2.6.1.42). Catalysed by branched-chain amino acid aminotransferase: JGI:MicpuC2_47963 (MICPUCDRAFT_47963), JGI:MicpuC2_49600 (MICPUCDRAFT_49600).
(2) 3-Methyl-2-oxobutanoic acid => 2-Dehydropantoate. 5,10-Methylenetetrahydrofolate + 3-Methyl-2-oxobutanoic acid + H2O <=> Tetrahydrofolate + 2-Dehydropantoate (R01226, EC 2.1.2.11). Catalysed by 3-methyl-2-oxobutanoate hydroxymethyltransferase: MICPUCDRAFT_34318.
(3) 2-Dehydropantoate <=> (R)-Pantoate. Reaction R02472. No gene is listed for this step.
(4) New starting compound: L-Aspartate => beta-Alanine. Reaction R00489. No gene is listed for this step.
(5) (R)-Pantoate + beta-Alanine => Pantothenate. ATP + (R)-Pantoate + beta-Alanine <=> AMP + Diphosphate + Pantothenate (R02473, EC 6.3.2.1). Catalysed by pantoate--beta-alanine ligase: MICPUCDRAFT_15500.

Further reactions
(R)-4'-Phosphopantothenoyl-L-cysteine => Pantetheine 4'-phosphate. (R)-4'-Phosphopantothenoyl-L-cysteine <=> Pantetheine 4'-phosphate + CO2 (R03269, EC 4.1.1.36). Catalysed by phosphopantothenoylcysteine decarboxylase: MICPUCDRAFT_39185.
Pantetheine 4'-phosphate <=> Dephospho-CoA. ATP + Pantetheine 4'-phosphate <=> Diphosphate + Dephospho-CoA (R03035, EC 2.7.7.3). Catalysed by pantetheine-phosphate adenylyltransferase: MICPUCDRAFT_11674.
D-4'-Phosphopantothenate => (R)-4'-Phosphopantothenoyl-L-cysteine. ATP + D-4'-Phosphopantothenate + L-Cysteine <=> AMP + Diphosphate + (R)-4'-Phosphopantothenoyl-L-cysteine (R04230, EC 6.3.2.51). Catalysed by phosphopantothenate---cysteine ligase (ATP): MICPUCDRAFT_5184.
3-Aminopropanal => beta-Alanine. 3-Aminopropanal + NAD+ + H2O <=> beta-Alanine + NADH + H+ (R00904, EC 1.2.1.3). Catalysed by aldehyde dehydrogenase (NAD+): MICPUCDRAFT_21368, MICPUCDRAFT_55745.
CoA + Apo-[acyl-carrier protein] => Acyl-carrier protein + Adenosine 3',5'-bisphosphate. CoA + Apo-[acyl-carrier protein] <=> Adenosine 3',5'-bisphosphate + Acyl-carrier protein (R01625, EC 2.7.8.-). Catalysed by 4'-phosphopantetheinyl transferase: MICPUCDRAFT_47314.
Pyruvate => (S)-2-Acetolactate. (S)-2-Acetolactate + CO2 <=> 2 Pyruvate (R00226, EC 2.2.1.6). Catalysed by acetolactate synthase I/II/III large subunit: JGI:MicpuC2_36361 (MICPUCDRAFT_36361), JGI:MicpuC2_59390 (MICPUCDRAFT_59390); acetolactate synthase I/III small subunit: JGI:MicpuC2_50997 (MICPUCDRAFT_50997).
(S)-2-Acetolactate => (R)-2,3-Dihydroxy-3-methylbutanoate. (R)-2,3-Dihydroxy-3-methylbutanoate + NADP+ <=> (S)-2-Acetolactate + NADPH + H+ (R04439, EC 1.1.1.86). Catalysed by ketol-acid reductoisomerase: JGI:MicpuC2_49717 (MICPUCDRAFT_49717).
(R)-2,3-Dihydroxy-3-methylbutanoate => 3-Methyl-2-oxobutanoic acid. (R)-2,3-Dihydroxy-3-methylbutanoate <=> 3-Methyl-2-oxobutanoic acid + H2O (R04441, EC 4.2.1.9). Catalysed by dihydroxy-acid dehydratase: JGI:MicpuC2_12265 (MICPUCDRAFT_12265).

Modules complete in this genome
Valine/isoleucine biosynthesis, pyruvate => valine / 2-oxobutanoate => isoleucine (M00019)
